Organism: Candidatus Erwinia haradaeae. Proteins placed by automatic annotation (unreviewed entries).

Sub-pathway: (S)-tetrahydrodipicolinate from L-aspartate
Step 1 of 4: aspartate kinase (EC 2.7.2.4). Genes: lysC (ERCIPSTX3056_053, A0A451DJ08)
  L-aspartate + ATP = 4-phospho-L-aspartate + ADP [RHEA:23776]
Step 2 of 4: aspartate-semialdehyde dehydrogenase (EC 1.2.1.11). Genes: asd (ERCIPSTX3056_182, A0A451DJ64)
  L-aspartate 4-semialdehyde + phosphate + NADP(+) = 4-phospho-L-aspartate + NADPH + H(+) [RHEA:24284]
Step 3 of 4: 4-hydroxy-tetrahydrodipicolinate synthase (EC 4.3.3.7). Genes: dapA (ERCIPSTX3056_050, A0A451DIW9)
  L-aspartate 4-semialdehyde + pyruvate = (2S,4S)-4-hydroxy-2,3,4,5-tetrahydrodipicolinate + H2O + H(+) [RHEA:34171]
Step 4 of 4: 4-hydroxy-tetrahydrodipicolinate reductase (EC 1.17.1.8). Genes: dapB1 (ERCIPSTX3056_426, A0A451DK87)
  (S)-2,3,4,5-tetrahydrodipicolinate + NADP(+) + H2O = (2S,4S)-4-hydroxy-2,3,4,5-tetrahydrodipicolinate + NADPH + H(+) [RHEA:35331]
  (S)-2,3,4,5-tetrahydrodipicolinate + NAD(+) + H2O = (2S,4S)-4-hydroxy-2,3,4,5-tetrahydrodipicolinate + NADH + H(+) [RHEA:35323]

Sub-pathway: LL-2,6-diaminopimelate from (S)-tetrahydrodipicolinate (succinylase route)
Step 1 of 3: 2,3,4,5-tetrahydropyridine-2,6-dicarboxylate N-succinyltransferase (EC 2.3.1.117). Genes: dapD (ERCIPSTX3056_206, A0A451DJB5)
  (S)-2,3,4,5-tetrahydrodipicolinate + succinyl-CoA + H2O = (S)-2-succinylamino-6-oxoheptanedioate + CoA [RHEA:17325]
Step 3 of 3: succinyl-diaminopimelate desuccinylase (EC 3.5.1.18). Genes: dapE (ERCIPSTX3056_292, A0A451DJG8)
  N-succinyl-(2S,6S)-2,6-diaminopimelate + H2O = (2S,6S)-2,6-diaminopimelate + succinate [RHEA:22608]

Sub-pathway: DL-2,6-diaminopimelate from LL-2,6-diaminopimelate
Step 1 of 1: diaminopimelate epimerase (EC 5.1.1.7). Genes: dapF (ERCIPSTX3056_313, A0A451DJR7)
  (2S,6S)-2,6-diaminopimelate = meso-2,6-diaminopimelate [RHEA:15393]

Pathway: L-lysine biosynthesis via DAP pathway (amino-acid biosynthesis) in Candidatus Erwinia haradaeae.
